Protoheme biosynthesis in Melghirimyces profundicolus

Class: Porphyrin-containing compound metabolism. Proteins placed by automatic annotation (unreviewed entries).

Member: coproporphyrinogen III oxidase (coproporphyrin-forming) (EC 1.3.3.15). Genes: C8P63_110123 (A0A2T6BV70)
  coproporphyrinogen III + 3 O2 = coproporphyrin III + 3 H2O2 [RHEA:43436]
Member: coproporphyrin ferrochelatase (EC 4.99.1.9). Genes: cpfC (C8P63_110124, A0A2T6BV76)
  Fe-coproporphyrin III + 2 H(+) = coproporphyrin III + Fe(2+) [RHEA:49572]
